D-ribose degradation in Aspergillus fumigatus Af293

Class: Carbohydrate metabolism. Proteins placed by automatic annotation (unreviewed entries).

Sub-pathway: D-ribose 5-phosphate from beta-D-ribopyranose
Step 2 of 2: ribokinase (EC 2.7.1.15). Genes: AFUA_4G14650 (Q4WR04)
  D-ribose + ATP = D-ribose 5-phosphate + ADP + H(+) [RHEA:13697]
